One subsystem of EMBL GEMs Rhodopirellula islandica K833, a genome-scale metabolic model of Rhodopirellula islandica K833: 10 reactions and 7 genes.
The model file names no subsystems; reactions are grouped by the subsystem or pathway that their identifiers have in BiGG, VMH, KEGG or MetaCyc, so a group may be only a fragment of its pathway.

1. L-alanine dehydrogenase, EC 1.4.1.1
   L-Alanine + H2O + Nicotinamide adenine dinucleotide → H+ + Nicotinamide adenine dinucleotide - reduced + Ammonium + Pyruvate  (cytosol)
   Genes: WP_047817527.1

2. Citramalate synthase
   Acetyl-CoA + H2O + Pyruvate → Coenzyme A + H+ + Citramalate  (cytosol)
   Genes: WP_047817548.1

3. Citramalate dehydratase
   Citramalate ⇌ H2O + Citraconate  (cytosol)

4. 3-methylmalate hydratase, EC 4.2.1.35
   H2O + Citraconate ⇌ D-erythro-3-Methylmalate  (cytosol)

5. 3-methylmalate dehydrogenase, EC 1.1.1
   Nicotinamide adenine dinucleotide + D-erythro-3-Methylmalate → H+ + Nicotinamide adenine dinucleotide - reduced + 2-methyl-3-oxosuccinate  (cytosol)
   Genes: WP_047815452.1

6. 2-methyl-3-oxosuccinate decarboxylation, EC 4.1.1.3
   H+ + 2-methyl-3-oxosuccinate → 2-Oxobutanoate + CO2  (cytosol)
   Genes: none (spontaneous)

7. Phenylacetate-CoA ligase (hydroxyphenylacetate), EC 6.2.1.-
   ATP + Coenzyme A + 4-Hydroxyphenylacetate → AMP + Diphosphate + 4 Hydroxyphenylacetyl CoA C29H42N7O18P3S  (cytosol)
   Genes: WP_047816733.1

8. Phenylacetate-CoA ligase (indoleacetate)
   ATP + Coenzyme A + Indole 3 acetate → AMP + Diphosphate + S-2-(indol-3-yl)acetyl-CoA  (cytosol)
   Genes: WP_047816733.1

9. PUTA3, EC 1.2.1.88
   L-Glutamate 5-semialdehyde + H2O + Nicotinamide adenine dinucleotide → L-Glutamate + 2 H+ + Nicotinamide adenine dinucleotide - reduced  (cytosol)
   Genes: WP_047817068.1

10. Ornithine transacetylase, EC 2.3.1.35
   N2-Acetyl-L-ornithine + L-Glutamate ⇌ N-Acetyl-L-glutamate + Ornithine  (cytosol)
   Genes: WP_047816016.1 or WP_083434837.1

Subsystem: Amino Acid Metabolism